Pathway: Secondary bile acid biosynthesis - Brevundimonas diminuta
KEGG pathway bdm00121
Organism: Brevundimonas diminuta (Prokaryotes > Bacteria > Alphaproteobacteria > Brevundimonas)
Genes are placed on KEGG's reference pathway by orthology. The organism may not use every step.
Class: Metabolism > Lipid metabolism

[Genes]
  EQG53_16165: 7-alpha-hydroxysteroid dehydrogenase [K00076; EC 1.1.1.159]
